# Pinene, camphor and geraniol degradation - Halobacterium sp. DL1
KEGG pathway hdl00907
Organism: Halobacterium sp. DL1 (Prokaryotes > Archaea > Methanobacteriota > Halobacterium)
The steps and any description are KEGG's general ones. This genome's genes are matched to them by orthology.
Class: Metabolism > Metabolism of terpenoids and polyketides

Reactions:
- 7-Methyl-3-oxo-6-octenoyl-CoA => 5-Methylhex-4-enoyl-CoA. 7-Methyl-3-oxo-6-octenoyl-CoA + CoA <=> 5-Methylhex-4-enoyl-CoA + Acetyl-CoA (R08091, EC 2.3.1.16). Catalysed by acetyl-CoA acyltransferase: HALDL1_15175.
- 5-Methyl-3-oxo-4-hexenoyl-CoA => 3-Methylcrotonyl-CoA. 5-Methyl-3-oxo-4-hexenoyl-CoA + CoA <=> 3-Methylcrotonyl-CoA + Acetyl-CoA (R08095, EC 2.3.1.16). Catalysed by acetyl-CoA acyltransferase: HALDL1_15175.
